Organism: Varibaculum prostatecancerukia EMRHCC 39, genome GCF_943169825.2 (Actinomycetota); 11 of 16 orthologous groups of one pathway present.

- RsmA, 16S rRNA A1518 and A1519 N6-dimethyltransferase RsmA/KsgA/DIM1 (COG0030; EC 2.1.1.182): KO216_RS03030 (WP_215522855.1, 688 aa)
- RsmB, 16S rRNA C967 or C1407 C5-methylase, RsmB/RsmF family (COG0144; EC 2.1.1.176): KO216_RS04900 (WP_215523169.1, 507 aa)
- RsmC, 16S rRNA G1207 or 23S rRNA G1835 methylase RsmC/RlmG (COG2813; EC 2.1.1.172;EC 2.1.1.174): KO216_RS03600 (WP_309547340.1, 201 aa)
- RsmD, 16S rRNA G966 N2-methylase RsmD (COG0742; EC 2.1.1.171): KO216_RS07110 (WP_215523541.1, 193 aa)
- RsmE, 16S rRNA U1498 N3-methylase RsmE (COG1385; EC 2.1.1.193): KO216_RS03450 (WP_215522924.1, 260 aa)
- RsmG, 16S rRNA G527 N7-methylase RsmG (COG0357; EC 2.1.1.170): KO216_RS09600 (WP_215523974.1, 216 aa)
- RmsH, 16S rRNA C1402 N4-methylase RsmH (COG0275; EC 2.1.1.199): KO216_RS03730 (WP_215522971.1, 328 aa)
- RsmI, 16S rRNA C1402 (ribose-2'-O) methylase RsmI (COG0313; EC 2.1.1.198): KO216_RS01655 (WP_309547327.1, 284 aa)
- RimM, 16S rRNA maturation factor RimM (COG0806): KO216_RS06780 (WP_215523484.1, 161 aa)
- RsuA, 16S rRNA U516 or 23S rRNA U2605 pseudouridylate synthase RsuA (COG1187; EC 5.4.99.19): KO216_RS05365 (WP_251451885.1, 288 aa)
- YbeY, 16S rRNA maturation RNase YbeY (COG0319): KO216_RS03460 (WP_215522926.1, 151 aa)
Not found in this genome: IMP4 (COG2136), Nop10 (COG2260), Tsr3 (COG2042), GAR1 (COG3277), RlmE (COG0293)

Pathway or system: 16S rRNA modification.
